Polycomb repressive complex - Pyrus communis (pear)
KEGG pathway pcox03083
Organism: Pyrus communis (pear) (Eukaryotes > Plants > Eudicots > Rose family)
The steps and any description are KEGG's general ones. This genome's genes are matched to them by orthology.
Only part of this genome's gene assignments is listed here.
Class: Genetic Information Processing > Chromosome

Genes:
- 137716907: SKP1-like protein 11 [K03094]
- 137725618: SKP1-like protein 1A [K03094]
- 137730296: SKP1-like protein 1A isoform X1 [K03094]
- 137742971: SKP1-like protein 1B [K03094]
- 137708705: uncharacterized protein [K04498; EC 2.3.1.48]
- 137709434: histone acetyltransferase HAC1-like [K04498; EC 2.3.1.48]
- HAC1 (137738683): histone acetyltransferase HAC1 [K04498; EC 2.3.1.48]
- 137739404: histone acetyltransferase HAC12-like [K04498; EC 2.3.1.48]
- 137720710: transcription factor-like protein DPB isoform X1 [K04683]
- 137734062: transcription factor-like protein DPB isoform X1 [K04683]
- 137725173: histone deacetylase 19-like isoform X1 [K06067; EC 3.5.1.98]
- 137723012: ubiquitin-conjugating enzyme E2 28 [K06689; EC 2.3.2.23]
- 137729822: ubiquitin-conjugating enzyme E2 28-like [K06689; EC 2.3.2.23]
- 137741721: ubiquitin-conjugating enzyme E2 28-like [K06689; EC 2.3.2.23]
- 137744793: ubiquitin-conjugating enzyme E2 28-like [K06689; EC 2.3.2.23]
- 137732883: WD-40 repeat-containing protein MSI4-like [K10752]
- 137716368: histone-lysine N-methyltransferase EZA1-like isoform X1 [K11430; EC 2.1.1.356]
- 137746105: ubiquitin C-terminal hydrolase 12 isoform X1 [K11838; EC 3.4.19.12]
- 137720381: COMPASS-like H3K4 histone methylase component WDR5A [K14963]
